One-carbon metabolism
Gallus gallus pathway, WikiPathways WP241
This pathway was inferred from Homo sapiens pathway WP241.gpml (WP241_r20260831221000) with a 84.0% conversion rate.
Classified as: folate mediated one-carbon metabolic pathway

This one-carbon metabolism pathway is centered around folate. Folate has two key carbon-carbon double bonds. Saturating one of them yields dihydrofolate (DHF) and adding an additional molecule of hydrogen across the second yields tetrahydrofolate (THF). Folates serve as donors of single carbons in any one of three oxidation states: 5-methyl-THF (CH3THF; reduced), 5,10 methylene-THF (CH2THF; intermediate) and 10-formyl-THF (CHOTHF; oxidized). The single carbon donor CH3THF is used to convert homocysteine into methionine which can then be used to methylate DNA, the donor CH2THF is used (along with a molecule of hydrogen at the site of one of the double bonds) to convert dUMP (deoxyuridylate) into dTMP (thymidylate) and the donor CHOTHF is used to set up ring closure reactions in de novo purine synthesis. CH3THF is the primary methyl-group donor for processes such as DNA methylation reactions. Purines are used both in RNA synthesis and in DNA synthesis and dTMP is synthesized srtictly for DNA synthesis, be it for DNA repair or DNA replication.
The folate pathway is central to any study related to DNA methylation, dTMP synthesis or purine synthesis.

Differential methylation (e.g. hypermethylation of tumor suppressors) as well as disturbances in nucleotide synthesis and repair, are associated with several forms of cancer. There are also indications that hypermethylation is involved in the progression of adenomas to cancer. 

The pathway is also illustrative of the role of a number of B vitamins, including vitamin B12 (cobalamine) which is important for the sythesis of folate (vitamin B9) and of methionine. 

Proteins on this pathway have targeted assays available via the CPTAC Assay Portal.

Steps of the pathway (the order is not curated; it follows the arrows of the diagram):
1. Polyglutamate leads to Folate (inhibited by Alcohol; catalysed by FOLH1)
2. Folate leads to Dihydrofolate Vitamin B9 (catalysed by DHFR)
3. Folate leads to Tetrahydrofolate (catalysed by DHFR)
4. Dihydrofolate Vitamin B9 leads to Tetrahydrofolate (catalysed by DHFR)
5. Dihydrofolate Vitamin B9 + Deoxythymidine monophosphate is converted to 5,10-Methylene Tetrahydrofolate + Deoxyuridine monophosphate (catalysed by TYMS)
6. Tetrahydrofolate + Glycine is converted to Pyridoxal 5'-phosphate Vitamin B6 + 5,10-Methylene Tetrahydrofolate (catalysed by (AMT, SHMT1, SHMT2))
7. Tetrahydrofolate leads to 5-Formimino Tetrahydrofolate (catalysed by FTCD)
8. Tetrahydrofolate leads to 10-Formyl Tetrahydrofolate (catalysed by (MTFMT, MTHFD1L, ALDH1L1, MTHFD1, ATIC, GART))
9. Tetrahydrofolate leads to 5-Formyl Tetrahydrofolate (catalysed by FTCD)
10. 5-Formimino Tetrahydrofolate leads to 5,10-Methenyl Tetrahydrofolate (catalysed by FTCD)
11. 5,10-Methenyl Tetrahydrofolate leads to Tetrahydrofolate (catalysed by GART)
12. 5,10-Methenyl Tetrahydrofolate leads to 5,10-Methylene Tetrahydrofolate (catalysed by (MTHFD1L, MTHFD1, MTHFD2))
13. 5,10-Methenyl Tetrahydrofolate leads to 5-Formyl Tetrahydrofolate (catalysed by AMT)
14. 5,10-Methylene Tetrahydrofolate leads to 5-Methyl Tetrahydrofolate (catalysed by Riboflavin Vitamin B2:MTHFR complex)
15. 5-Methyl Tetrahydrofolate leads to Tetrahydrofolate (catalysed by TCN2)
16. 5-Formyl Tetrahydrofolate leads to 5,10-Methenyl Tetrahydrofolate (catalysed by MTHFS)
17. 10-Formyl Tetrahydrofolate leads to 5,10-Methenyl Tetrahydrofolate (catalysed by (MTHFD2, MTHFD1, MTHFD1L))
18. Deoxythymidine monophosphate leads to DNA repair pathways ([Non-homologous end joining], [MIsmatch repair]) (dashed line)
19. Deoxythymidine monophosphate leads to [Thymidylate synthesis] (dashed line)
20. Choline leads to Betaine (catalysed by CHDH)
21. Betaine leads to Homocysteine (catalysed by BHMT)
22. Homocysteine leads to Methionine
23. Homocysteine <=> Homocystine (catalysed by GLRX)
24. Methionine leads to S-Adenosylmethionine (catalysed by (MAT1A, MAT2B))
25. S-Adenosylmethionine leads to [Polyamine synthesis] (dashed line; PMID 10762064)
26. S-Adenosylmethionine is converted to S-adenosylhomocysteine + DNA 5-methylcytosine (catalysed by (DNMT1, DNMT3B, DNMT3A); with DNA)
27. S-adenosylhomocysteine leads to Homocysteine (catalysed by (AHCYL2, AHCY))
28. Methylcobalamin B12 leads to Cobalamin (catalysed by MTRR)
29. Methylcobalamin B12 + Zn leads to Cobalamin (catalysed by MTR)

Also drawn, without a connecting line: Serine

Gene products (27): MAT1A, BHMT, GLRX, MTHFS, DHFR, MTHFD2, MTHFD1, MTHFD1L, FOLH1, MTFMT, DNMT1, CHDH, MTR, MTHFR, FTCD, DNMT3B, AHCYL2, AMT, MTRR, MAT2B, SHMT1, TYMS, GART, DNMT3A, ATIC, AHCY, TCN2

Small molecules: Deoxyuridine monophosphate (PubChem-compound 65063), Deoxythymidine monophosphate (PubChem-compound 9700), Tetrahydrofolate (CAS 135-16-0), 5-Methyl Tetrahydrofolate (CAS 134-35-0), Alcohol (PubChem-compound 702), Betaine (CAS 107-43-7), Glycine (HMDB0000123), 5-Formyl Tetrahydrofolate (CAS 135-16-0), Zn (HMDB0015532), Riboflavin Vitamin B2 (HMDB0000244), 10-Formyl Tetrahydrofolate (CAS 2800-34-2), 5,10-Methenyl Tetrahydrofolate (CAS 7444-29-3), Choline (CAS 62-49-7), 5-Formimino Tetrahydrofolate (CAS 135-16-0), Folate (CAS 59-30-3), Dihydrofolate Vitamin B9 (CAS 4033-27-6), 5,10-Methylene Tetrahydrofolate (CHEBI:12071), Methionine (CAS 63-68-3), S-adenosylhomocysteine (CAS 979-92-0), S-Adenosylmethionine (CAS 29908-03-0), Cobalamin (HMDB0002174), Serine (Chemspider 5736), Methylcobalamin B12 (HMDB0002274), Homocystine (CHEBI:17485), Pyridoxal 5'-phosphate Vitamin B6 (HMDB0001491), Homocysteine (HMDB0000742), Polyglutamate (CAS 25513-46-6)

Linked pathways: Thymidylate synthesis; Non-homologous end joining; MIsmatch repair; Polyamine synthesis
Notes on components:
- MAT1A: KEGG Database Methionine metabolism - Homo sapiens (human)
- MTHFS: KEGG database: One carbon pool by folate - Homo sapiens (human)
- DHFR: KEGG database: One carbon pool by folate - Homo sapiens (human)
- MTHFD2: KEGG database: One carbon pool by folate - Homo sapiens (human)
- MTHFD1L: KEGG database: One carbon pool by folate - Homo sapiens (human)
- MTFMT: KEGG database: One carbon pool by folate - Homo sapiens (human)
- FTCD: KEGG database: One carbon pool by folate - Homo sapiens (human)
- DNMT3B: KEGG database: Methionine metabolism - Homo sapiens (human)
- AHCYL2: KEGG Database Methionine metabolism - Homo sapiens (human)
- AMT: KEGG database: One carbon pool by folate - Homo sapiens (human)
- MAT2B: KEGG Database Methionine metabolism - Homo sapiens (human)
- TYMS: KEGG database: One carbon pool by folate - Homo sapiens (human)
- SHMT2: KEGG database: One carbon pool by folate - Homo sapiens (human)
- DNMT3A: KEGG Database Methionine metabolism - Homo sapiens (human)
- AHCY: KEGG Database Methionine metabolism - Homo sapiens (human)
- [Polyamine synthesis]: Wikidata: Q21123704
Literature for components:
- BHMT: PMID 17389618
- Tetrahydrofolate: PMID 17389618
- 5-Methyl Tetrahydrofolate: PMID 17389618
- GLRX: PMID 13271447, 22634633, 8019414
- MTHFD1: PMID 17389618
- FOLH1: PMID 17389618
- Betaine: PMID 17389618
- DNMT1: PMID 17389618
- CHDH: PMID 8752328
- 5-Formyl Tetrahydrofolate: PMID 17389618
- 10-Formyl Tetrahydrofolate: PMID 17389618
- MTR: PMID 17389618, 9242908
- 5,10-Methenyl Tetrahydrofolate: PMID 17389618
- MTHFR: PMID 17389618
- Choline: PMID 12466265
- 5-Formimino Tetrahydrofolate: PMID 17389618
- ALDH1L1: PMID 17389618
- MTRR: PMID 17389618
- Folate: PMID 17389618
- Dihydrofolate Vitamin B9: PMID 17389618
- 5,10-Methylene Tetrahydrofolate: PMID 17389618
- Methionine: PMID 17389618
- SHMT1: PMID 17389618
- S-adenosylhomocysteine: PMID 17389618
- S-Adenosylmethionine: PMID 17389618
- GART: PMID 17389618
- ATIC: PMID 17389618
- Homocysteine: PMID 17389618
- TCN2: PMID 17389618
- Polyglutamate: PMID 17389618
References:
- RACKER E (1955) Glutathione-homocystine transhydrogenase. J Biol Chem. PMID 13271447
- Ludwig ML et al. (1997) Structure-based perspectives on B12-dependent enzymes. Annu Rev Biochem. PMID 9242908
- Boch J et al. (1996) Synthesis of the osmoprotectant glycine betaine in Bacillus subtilis: characterization of the gbsAB genes. J Bacteriol. PMID 8752328
- Papov VV et al. (1994) The primary structure and properties of thioltransferase (glutaredoxin) from human red blood cells. Protein Sci. PMID 8019414
- Waditee R et al. (2003) Isolation and functional characterization of N-methyltransferases that catalyze betaine synthesis from glycine in a halotolerant photosynthetic organism Aphanothece halophytica. J Biol Chem. PMID 12466265
- Kim HY (2012) Glutaredoxin serves as a reductant for methionine sulfoxide reductases with or without resolving cysteine. Acta Biochim Biophys Sin (Shanghai). PMID 22634633
- Lu SC (2000) S-Adenosylmethionine. Int J Biochem Cell Biol. PMID 10762064
- Hazra A et al. (2007) Twenty-four non-synonymous polymorphisms in the one-carbon metabolic pathway and riskof colorectal adenoma in the Nurses' Health Study. Carcinogenesis. PMID 17389618